Organism: Carex littledalei. Proteins placed by automatic annotation (unreviewed entries).

Other members. Genes: FCM35_KLT14380 (A0A833QHD0)

Pathway: L-cysteine biosynthesis (amino-acid biosynthesis) in Carex littledalei.
